Formation of TC-NER Pre-Incision Complex

Organism: Bos taurus
Source: Reactome R-BTA-6781823

Inferred computationally, by protein orthology, from the curated human pathway; names of forms and residue numbers follow that pathway's proteins.

Part of: Transcription-Coupled Nucleotide Excision Repair (TC-NER)

PMID: 17290000, 10944529, 8078911, 25435140, 22466610, 8876179, 25154395, 32152397, 12208738, 22902626, 16751180, 22466611, 12660172

Steps in order:

Reaction 1: RNA Pol II initiates transcription from damaged DNA template
Inputs: TFIIH + Distorted dsDNA + RNA Polymerase II holoenzyme complex (unphosphorylated)
Outputs: Damaged dsDNA with open transcription bubble:Hyperphosphorylated RNA Pol II:TFIIH
Compartment: nucleoplasm
Where:
  TFIIH = complex of ERCC2, GTF2H4, CAK, GTF2H5, GTF2H3, GTF2H2, ERCC3, GTF2H1
  CAK = complex of CCNH, MNAT1, CDK7
  RNA Polymerase II holoenzyme complex (unphosphorylated) = complex of POLR2K, POLR2I, POLR2E, POLR2B, POLR2G, POLR2D, POLR2F, POLR2A, POLR2C, POLR2L, POLR2J, POLR2H
  Damaged dsDNA with open transcription bubble:Hyperphosphorylated RNA Pol II:TFIIH = complex of TFIIH, Damaged dsDNA with open transcription bubble, RNA Polymerase II holoenzyme complex (hyperphosphorylated)
  RNA Polymerase II holoenzyme complex (hyperphosphorylated) = complex of POLR2K, p-S2,S5(CTD)-POLR2A, POLR2I, POLR2E, POLR2B, POLR2G, POLR2F, POLR2D, POLR2C, POLR2L, POLR2J, POLR2H
  p-S2,S5(CTD)-POLR2A: with O-phospho-L-serine at 1843, O-phospho-L-serine at 1847, O-phospho-L-serine at 1850, O-phospho-L-serine at 1857, O-phospho-L-serine at 1861, O-phospho-L-serine at 1864, O-phospho-L-serine at 1868, O-phospho-L-serine at 1871, O-phospho-L-serine at 1875, O-phospho-L-serine at 1878, O-phospho-L-serine at 1882, O-phospho-L-serine at 1889, O-phospho-L-serine at 1892, O-phospho-L-serine at 1896, O-phospho-L-serine at 1899, O-phospho-L-serine at 1906, O-phospho-L-serine at 1910, O-phospho-L-serine at 1913, O-phospho-L-serine at 1917, O-phospho-L-serine at 1920, O-phospho-L-serine at 1924, O-phospho-L-serine at 1927, O-phospho-L-serine at 1931, O-phospho-L-serine at 1934
PMID: 17290000
Next: step 2

Reaction 2: Active RNA Pol II complex transcribes lesion-containing DNA template
Inputs: ribonucleoside triphosphate + Damaged dsDNA with open transcription bubble:Hyperphosphorylated RNA Pol II:TFIIH
Outputs: PPi + Hyperphosphorylated RNA Pol II:Damaged DNA template:nascent mRNA hybrid:TFIIH
Compartment: nucleoplasm
Catalyst: Damaged dsDNA with open transcription bubble:Hyperphosphorylated RNA Pol II:TFIIH, DNA-directed RNA polymerase activity (EC 2.7.7.6)
Where:
  Hyperphosphorylated RNA Pol II:Damaged DNA template:nascent mRNA hybrid:TFIIH = complex of TFIIH, damaged DNA substrate:nascent mRNA hybrid, RNA Polymerase II holoenzyme complex (hyperphosphorylated)
PMID: 17290000
Next: step 3

Reaction 3: ERCC6 binds stalled RNA Pol II
Inputs: Hyperphosphorylated RNA Pol II:Damaged DNA template:nascent mRNA hybrid:TFIIH + ERCC6
Outputs: Hyperphosphorylated RNA Pol II:Damaged DNA template:nascent mRNA hybrid:TFIIH:ERCC6
Compartment: nucleoplasm
Where:
  Hyperphosphorylated RNA Pol II:Damaged DNA template:nascent mRNA hybrid:TFIIH:ERCC6 = complex of Hyperphosphorylated RNA Pol II:Damaged DNA template:nascent mRNA hybrid:TFIIH, ERCC6
PMID: 32355176, 11782547
Next: step 4

Reaction 4: ERCC8 (CSA) binds stalled RNA Pol II
Inputs: ERCC8:DDB1:CUL4:RBX1:COP9 Signalosome + Hyperphosphorylated RNA Pol II:Damaged DNA template:nascent mRNA hybrid:TFIIH:ERCC6
Outputs: Hyperphosphorylated RNA Pol II:Damaged DNA template:nascent mRNA hybrid:TFIIH:ERCC6:ERCC8:DDB1:CUL4:RBX1 + COP9 signalosome
Compartment: nucleoplasm
Where:
  ERCC8:DDB1:CUL4:RBX1:COP9 Signalosome = complex of ERCC8:DDB1:CUL4:RBX1, COP9 signalosome
  ERCC8:DDB1:CUL4:RBX1 = complex of DDB1, CUL4, ERCC8, A0A3Q1LNF8
  CUL4 = any of CUL4A, CUL4B
  COP9 signalosome = complex of COPS4, COPS5(2-334), COPS8, COPS7, COPS2, COPS3, COPS6, GPS1
  COPS7 = any of COPS7A, COPS7B
  Hyperphosphorylated RNA Pol II:Damaged DNA template:nascent mRNA hybrid:TFIIH:ERCC6:ERCC8:DDB1:CUL4:RBX1 = complex of Hyperphosphorylated RNA Pol II:Damaged DNA template:nascent mRNA hybrid:TFIIH:ERCC6, ERCC8:DDB1:CUL4:RBX1
PMID: 32355176, 22118460, 12732143, 11782547
Next: step 5

Reaction 5: ERCC8:DDB1:CUL4:RBX1 ubiquitinates ERCC6 and RNA Pol II
Inputs: 2 Ubiquitin + Hyperphosphorylated RNA Pol II:Damaged DNA template:nascent mRNA hybrid:TFIIH:ERCC6:ERCC8:DDB1:CUL4:RBX1
Outputs: Ubiquitinated,hyperphosphorylated RNA Pol II:Damaged DNA template:nascent mRNA hybrid:TFIIH:Ub:ERCC6:ERCC8:DDB1:CUL4:RBX1
Compartment: nucleoplasm
Catalyst: Hyperphosphorylated RNA Pol II:Damaged DNA template:nascent mRNA hybrid:TFIIH:ERCC6:ERCC8:DDB1:CUL4:RBX1, ubiquitin protein ligase activity (active unit: ERCC8:DDB1:CUL4:RBX1) (EC 2.3.2.-)
Where:
  Ubiquitin = any of UBB(1-76), UBA52(1-76), RPS27A(1-76), UBC(1-76)
  Ubiquitinated,hyperphosphorylated RNA Pol II:Damaged DNA template:nascent mRNA hybrid:TFIIH:Ub:ERCC6:ERCC8:DDB1:CUL4:RBX1 = complex of ERCC8:DDB1:CUL4:RBX1, Ubiquitinated,hyperphosphorylated RNA Pol II:Damaged DNA template:nascent mRNA hybrid:TFIIH:Ub:ERCC6
  Ubiquitinated,hyperphosphorylated RNA Pol II:Damaged DNA template:nascent mRNA hybrid:TFIIH:Ub:ERCC6 = complex of Ubiquitinated,hyperphosphorylated RNA Pol II:Damaged DNA template:nascent mRNA hybrid:TFIIH, Ub:ERCC6
  Ubiquitinated,hyperphosphorylated RNA Pol II:Damaged DNA template:nascent mRNA hybrid:TFIIH = complex of TFIIH, Ubiquitinated RNA Polymerase II holoenzyme complex (hyperphosphorylated), damaged DNA substrate:nascent mRNA hybrid
  Ubiquitinated RNA Polymerase II holoenzyme complex (hyperphosphorylated) = complex of POLR2K, POLR2E, POLR2G, phospho-Ub,p-S2,S5(CTD)-POLR2A, POLR2F, POLR2D, POLR2C, POLR2J, POLR2I, Ubiquitin, POLR2B, POLR2L, POLR2H
  phospho-Ub,p-S2,S5(CTD)-POLR2A: with O-phospho-L-serine at 1843, O-phospho-L-serine at 1847, ubiquitinylated lysine, O-phospho-L-serine at 1850, O-phospho-L-serine at 1857, O-phospho-L-serine at 1861, O-phospho-L-serine at 1864, O-phospho-L-serine at 1868, O-phospho-L-serine at 1871, O-phospho-L-serine at 1875, O-phospho-L-serine at 1878, O-phospho-L-serine at 1882, O-phospho-L-serine at 1889, O-phospho-L-serine at 1892, O-phospho-L-serine at 1896, O-phospho-L-serine at 1899, O-phospho-L-serine at 1906, O-phospho-L-serine at 1910, O-phospho-L-serine at 1913, O-phospho-L-serine at 1917, O-phospho-L-serine at 1920, O-phospho-L-serine at 1924, O-phospho-L-serine at 1927, O-phospho-L-serine at 1931, O-phospho-L-serine at 1934
  Ub:ERCC6 = complex of Ub-ERCC6, Ubiquitin
  Ub-ERCC6: with ubiquitinylated lysine
PMID: 8876179, 11904382, 16751180
Next: step 6

Reaction 6: Assembly of the pre-incision complex in TC-NER
Inputs: XAB2 complex + XPA + Ubiquitinated,hyperphosphorylated RNA Pol II:Damaged DNA template:nascent mRNA hybrid:TFIIH:Ub:ERCC6:ERCC8:DDB1:CUL4:RBX1 + UVSSA:USP7 + TCEA1
Outputs: Ubiquitinated,hyperphosphorylated RNA Pol II:Damaged DNA template:nascent mRNA hybrid:TFIIH:Ub:ERCC6:ERCC8:DDB1:CUL4:RBX1:UVSSA:USP7:XAB2 complex:XPA:TCEA1:HMGN1:EP300
Compartment: nucleoplasm
Where:
  XAB2 complex = complex of XAB2, ISY1, PPIE, AQR, PRPF19, ZNF830
  UVSSA:USP7 = complex of UVSSA, USP7
  Ubiquitinated,hyperphosphorylated RNA Pol II:Damaged DNA template:nascent mRNA hybrid:TFIIH:Ub:ERCC6:ERCC8:DDB1:CUL4:RBX1:UVSSA:USP7:XAB2 complex:XPA:TCEA1:HMGN1:EP300 = complex of XAB2 complex, XPA, Ubiquitinated,hyperphosphorylated RNA Pol II:Damaged DNA template:nascent mRNA hybrid:TFIIH:Ub:ERCC6:ERCC8:DDB1:CUL4:RBX1, UVSSA:USP7, TCEA1
PMID: 10944529, 8078911, 25435140, 9326587, 18614043, 22466610, 25154395, 32152397, 12208738, 24127601, 22902626, 22466611, 12660172, 17981804, 21070792
Next: step 7

Reaction 7: UVSSA:USP7 deubiquitinates ERCC6
Inputs: H2O + Ubiquitinated,hyperphosphorylated RNA Pol II:Damaged DNA template:nascent mRNA hybrid:TFIIH:Ub:ERCC6:ERCC8:DDB1:CUL4:RBX1:UVSSA:USP7:XAB2 complex:XPA:TCEA1:HMGN1:EP300
Outputs: TC-NER pre-incision complex + Ubiquitin
Compartment: nucleoplasm
Catalyst: Ubiquitinated,hyperphosphorylated RNA Pol II:Damaged DNA template:nascent mRNA hybrid:TFIIH:Ub:ERCC6:ERCC8:DDB1:CUL4:RBX1:UVSSA:USP7:XAB2 complex:XPA:TCEA1:HMGN1:EP300, cysteine-type deubiquitinase activity (active unit: UVSSA:USP7) (EC 3.4.19.12)
Where:
  TC-NER pre-incision complex = complex of XAB2 complex, XPA, Ubiquitinated,hyperphosphorylated RNA Pol II:Damaged DNA template:nascent mRNA hybrid:TFIIH:ERCC6:ERCC8:DDB1:CUL4:RBX1, UVSSA:USP7, TCEA1
  Ubiquitinated,hyperphosphorylated RNA Pol II:Damaged DNA template:nascent mRNA hybrid:TFIIH:ERCC6:ERCC8:DDB1:CUL4:RBX1 = complex of Ubiquitinated,hyperphosphorylated RNA Pol II:Damaged DNA template:nascent mRNA hybrid:TFIIH:ERCC6, ERCC8:DDB1:CUL4:RBX1
  Ubiquitinated,hyperphosphorylated RNA Pol II:Damaged DNA template:nascent mRNA hybrid:TFIIH:ERCC6 = complex of ERCC6, Ubiquitinated,hyperphosphorylated RNA Pol II:Damaged DNA template:nascent mRNA hybrid:TFIIH
PMID: 22902626, 22466612, 22466611, 22466610
Leads on, in another pathway, to: ERCC2-facilitated RNA Pol II backtracking in TC-NER (in Dual incision in TC-NER)

Participating genes (51): A0A3Q1LNF8, AQR, CCNH, CDK7, COPS2, COPS3, COPS4, COPS5, COPS6, COPS7A, COPS7B, COPS8, CUL4A, CUL4B, DDB1, ERCC2, ERCC3, ERCC6, ERCC8, GPS1, GTF2H1, GTF2H2, GTF2H3, GTF2H4, GTF2H5, ISY1, MNAT1, POLR2A, POLR2B, POLR2C, POLR2D, POLR2E, POLR2F, POLR2G, POLR2H, POLR2I, POLR2J, POLR2K, POLR2L, PPIE, PRPF19, RPS27A, TCEA1, UBA52, UBB, UBC, USP7, UVSSA, XAB2, XPA, ZNF830